# Nitrogen metabolism - Carbonicoccus niuqiaonis
KEGG pathway cnu00910
Organism: Carbonicoccus niuqiaonis (Prokaryotes > Bacteria > Actinomycetota > Carbonicoccus)
Derived from the reference map by orthology, which does not show that the pathway is active here.
Only part of this genome's gene assignments is listed here.
Class: Metabolism > Energy metabolism

Reactions:
  Ammonia => L-Glutamine. ATP + L-Glutamate + Ammonia <=> ADP + Orthophosphate + L-Glutamine (R00253, EC 6.3.1.2). Catalysed by glutamine synthetase: glnA (ACQBAU_05785).
